Dimethylallyl diphosphate biosynthesis in Rhizophagus clarus

Class: Isoprenoid biosynthesis. Proteins placed by automatic annotation (unreviewed entries).

Sub-pathway: dimethylallyl diphosphate from isopentenyl diphosphate
Step 1 of 1: isopentenyl-diphosphate Delta-isomerase (EC 5.3.3.2). Genes: RclHR1_00120012 (A0A2Z6QXR6)
  isopentenyl diphosphate = dimethylallyl diphosphate [RHEA:23284]
